# RNA biosynthesis > RNA polymerase II-dependent transcription > transcription co-activation > MEDIATOR complex > head module > component MED8

Organism: Lotus japonicus
Source: MapMan bin assignment (MapMan store resource 543)

Genes assigned to this bin (1):
- lotjagi3g1v0000600_lc

Identifier: 15.3.4.4.1.2
Parent bin: RNA biosynthesis > RNA polymerase II-dependent transcription > transcription co-activation > MEDIATOR complex > head module
